L-proline biosynthesis in Oceanobacillus oncorhynchi

Class: Amino-acid biosynthesis. Proteins placed by automatic annotation (unreviewed entries).

Sub-pathway: L-glutamate 5-semialdehyde from L-glutamate
Step 1 of 2: glutamate 5-kinase (EC 2.7.2.11). Genes: proB (BN997_03353, A0A0A1MK25)
  L-glutamate + ATP = L-glutamyl 5-phosphate + ADP [RHEA:14877]
Step 2 of 2: glutamate-5-semialdehyde dehydrogenase (EC 1.2.1.41). Genes: proA (BN997_03354, A0A0A1MUW2)
  L-glutamate 5-semialdehyde + phosphate + NADP(+) = L-glutamyl 5-phosphate + NADPH + H(+) [RHEA:19541]

Sub-pathway: L-glutamate 5-semialdehyde from L-ornithine
Step 1 of 1: ornithine aminotransferase (EC 2.6.1.13). Genes: rocD (BN997_04570, A0A0A1N0Z4)
  a 2-oxocarboxylate + L-ornithine = L-glutamate 5-semialdehyde + an L-alpha-amino acid [RHEA:13877]

Sub-pathway: L-proline from L-glutamate 5-semialdehyde
Step 1 of 1: pyrroline-5-carboxylate reductase (EC 1.5.1.2). Genes: proC (BN997_00080, A0A0A1M4R9)
  L-proline + NAD(+) = (S)-1-pyrroline-5-carboxylate + NADH + 2 H(+) [RHEA:14105]
  L-proline + NADP(+) = (S)-1-pyrroline-5-carboxylate + NADPH + 2 H(+) [RHEA:14109]
